A KEGG organism pathway
Organism: Candidatus Nitrospira neomarina (Prokaryotes > Bacteria > Nitrospirota > Nitrospira)
Genes are placed on KEGG's reference pathway by orthology. The organism may not use every step.
Only part of this genome's gene assignments is listed here.

## Genes
cysE (PQG83_03860): serine O-acetyltransferase [K00640; EC 2.3.1.30]

Name of this pathway: Exopolysaccharide biosynthesis - Candidatus Nitrospira neomarina
KEGG pathway nneo00543
Class: Metabolism > Glycan biosynthesis and metabolism
